Organism: Zooshikella ganghwensis. Proteins placed by automatic annotation (unreviewed entries).

Sub-pathway: precorrin-2 from uroporphyrinogen III
Step 1 of 1: uroporphyrinogen-III C-methyltransferase (EC 2.1.1.107); precorrin-2 dehydrogenase (EC 1.3.1.76); sirohydrochlorin ferrochelatase (EC 4.99.1.4). Genes: cobA (B9G39_12530, A0A4P9VNZ5)
  uroporphyrinogen III + 2 S-adenosyl-L-methionine = precorrin-2 + 2 S-adenosyl-L-homocysteine + H(+) [RHEA:32459]
  precorrin-2 + NAD(+) = sirohydrochlorin + NADH + 2 H(+) [RHEA:15613]
  siroheme + 2 H(+) = sirohydrochlorin + Fe(2+) [RHEA:24360]

Pathway: siroheme biosynthesis (porphyrin-containing compound metabolism) in Zooshikella ganghwensis.
